Organism: Pseudomonas kairouanensis. Proteins placed by automatic annotation (unreviewed entries).

Member: starch synthase (EC 2.4.1.21). Genes: glgA (DYL59_13005, A0A4Z0ASZ4)
  [(1->4)-alpha-D-glucosyl](n) + ADP-alpha-D-glucose = [(1->4)-alpha-D-glucosyl](n+1) + ADP + H(+) [RHEA:18189]
Other members. Genes: glgB (DYL59_05065, A0A4Z0AYY2)

Pathway: glycogen biosynthesis (glycan biosynthesis) in Pseudomonas kairouanensis.
